eciYali (ecModels, model): Biosynthesis of antibiotics (part 3 of 3)
Organism: Yarrowia lipolytica CLIB122
492 reactions and 187 genes.

337. 3',5'-bisphosphate nucleotidase (No1)
   adenosine 3',5'-bismonophosphate + H2O + 2.5253e-05 prot_Q6C055 → AMP + phosphate  (cytoplasm)
   Genes: YALI0F27665g

338. acetolactate synthase (arm)
   H+ + 2 pyruvate → pmet_y000097  (mitochondrion)
   Genes: YALI0C00253g or (YALI0C09636g and YALI0C00253g)

339. acetolactate synthase (No1)
   3.4507e-05 prot_Q6CDI5 [cytoplasm] + pmet_y000097 [mitochondrion] → 2-acetyllactic acid [mitochondrion] + CO2 [mitochondrion]
   Genes: YALI0C00253g

340. acetohydroxy acid isomeroreductase (No1)
   2-acetyllactic acid [mitochondrion] + H+ [mitochondrion] + NADPH [mitochondrion] + 0.00028345 prot_Q6CAF8 [cytoplasm] → (R)-2,3-dihydroxy-3-methylbutanoate [mitochondrion] + NADP(+) [mitochondrion]
   Genes: YALI0D03135g

341. dihydroxy-acid dehydratase (2,3-dihydroxy-3-methylbutanoate) (No1)
   (R)-2,3-dihydroxy-3-methylbutanoate [mitochondrion] + 1.1111e-05 prot_Q6CAY2 [cytoplasm] → 3-methyl-2-oxobutanoate [mitochondrion] + H2O [mitochondrion]
   Genes: YALI0C23408g

342. acetolactate synthase (No2)
   3.4507e-05 prot_Q6CDI5 [cytoplasm] + 3.4507e-05 prot_Q6CCG2 [cytoplasm] + pmet_y000097 [mitochondrion] → 2-acetyllactic acid [mitochondrion] + CO2 [mitochondrion]
   Genes: YALI0C09636g and YALI0C00253g

343. acetyl-CoA C-acyltransferase (palmitoyl-CoA) (No1)
   3-oxooctadecanoyl-CoA [peroxisome] + CoA [peroxisome] + 1.8769e-05 prot_Q05493 [cytoplasm] → acetyl-CoA [peroxisome] + palmitoyl-CoA [peroxisome]
   Genes: YALI0E18568g

344. citrate synthase, peroxisomal (No1)
   acetyl-CoA [peroxisome] + H2O [peroxisome] + oxaloacetate [peroxisome] + 9.2902e-06 prot_Q6C793 [cytoplasm] → CoA [peroxisome] + H+ [peroxisome] + citrate [peroxisome]
   Genes: YALI0E02684g

345. acetyl-CoA C-acyltransferase (tetracosanoyl-CoA) (No1)
   3-oxohexacosanoyl-CoA [peroxisome] + CoA [peroxisome] + 1.8769e-05 prot_Q05493 [cytoplasm] → acetyl-CoA [peroxisome] + tetracosanoyl-CoA [peroxisome]
   Genes: YALI0E18568g

346. acetyl-CoA C-acyltransferase (myristoyl-CoA) (No1)
   3-oxopalmitoyl-CoA [peroxisome] + CoA [peroxisome] + 1.8769e-05 prot_Q05493 [cytoplasm] → acetyl-CoA [peroxisome] + myristoyl-CoA [peroxisome]
   Genes: YALI0E18568g

347. acetyl-CoA C-acyltransferase (lauroyl-CoA) (No1)
   3-oxotetradecanoyl-CoA [peroxisome] + CoA [peroxisome] + 1.8769e-05 prot_Q05493 [cytoplasm] → acetyl-CoA [peroxisome] + lauroyl-CoA [peroxisome]
   Genes: YALI0E18568g

348. acetyl-CoA C-acyltransferase (octanoyl-CoA) (No1)
   3-oxodecanoyl-CoA [peroxisome] + CoA [peroxisome] + 1.8769e-05 prot_Q05493 [cytoplasm] → acetyl-CoA [peroxisome] + octanoyl-CoA [peroxisome]
   Genes: YALI0E18568g

349. acetyl-CoA C-acyltransferase (decanoyl-CoA) (No1)
   3-oxolauroyl-CoA [peroxisome] + CoA [peroxisome] + 1.8769e-05 prot_Q05493 [cytoplasm] → acetyl-CoA [peroxisome] + decanoyl-CoA [peroxisome]
   Genes: YALI0E18568g

350. acetyl-CoA synthetase nuclear (No1)
   ATP [nucleus] + CoA [nucleus] + acetate [nucleus] + 2.9551e-08 prot_Q6C2Q5 [cytoplasm] → acetyl-CoA [nucleus] + AMP [nucleus] + diphosphate [nucleus]
   Genes: YALI0F05962g

351. homocitrate synthase (No1)
   2-oxoglutarate [nucleus] + acetyl-CoA [nucleus] + H2O [nucleus] + 0.00045021 prot_Q12726 [cytoplasm] → CoA [nucleus] + H+ [nucleus] + homocitrate [nucleus]
   Genes: YALI0F31075g

352. adenosine monophosphate deaminase (No1)
   AMP + H+ + H2O + 5.8492e-07 prot_Q6C690 → ammonium + IMP  (cytoplasm)
   Genes: YALI0E11495g

353. adenylate kinase (No1)
   AMP + ATP + 5.5556e-06 prot_Q6CG57 → 2 ADP  (cytoplasm)
   Genes: YALI0B00704g

354. adenylate kinase (No1)
   AMP [mitochondrion] + ATP [mitochondrion] + 5.5556e-06 prot_Q6C0A1 [cytoplasm] → 2 ADP [mitochondrion]
   Genes: YALI0F26521g

355. adenylate kinase (GTP) (No1)
   AMP [mitochondrion] + GTP [mitochondrion] + 5.5556e-06 prot_Q6C0A1 [cytoplasm] → ADP [mitochondrion] + GDP [mitochondrion]
   Genes: YALI0F26521g

356. mitochondrial alcohol dehydrogenase (No1)
   acetaldehyde [mitochondrion] + H+ [mitochondrion] + NADH [mitochondrion] + 9.8155e-07 prot_F2Z678 [cytoplasm] → ethanol [mitochondrion] + NAD [mitochondrion]

357. aldehyde dehydrogenase (2-methylbutanol, NAD) (No1)
   2-methylbutanal [mitochondrion] + H+ [mitochondrion] + NADH [mitochondrion] + 3.1281e-05 prot_F2Z678 [cytoplasm] → 2-methylbutanol [mitochondrion] + NAD [mitochondrion]

358. aldehyde dehydrogenase (2-phenylethanol, NAD) (No1)
   H+ + NADH + phenylacetaldehyde + 3.1281e-05 prot_F2Z678 → 2-phenylethanol + NAD  (cytoplasm)

359. aldehyde dehydrogenase (2-phenylethanol, NAD) (No1)
   H+ [mitochondrion] + NADH [mitochondrion] + phenylacetaldehyde [mitochondrion] + 3.1281e-05 prot_F2Z678 [cytoplasm] → 2-phenylethanol [mitochondrion] + NAD [mitochondrion]

360. aldehyde dehydrogenase (acetylaldehyde, NAD) (arm)
   acetaldehyde + H2O + NAD → pmet_y000174  (mitochondrion)
   Genes: YALI0C03025g or YALI0D07942g or YALI0E00264g or YALI0F04444g

361. aldehyde dehydrogenase (acetylaldehyde, NAD) (No1)
   1.41e-05 prot_Q6CD79 [cytoplasm] + pmet_y000174 [mitochondrion] → acetate [mitochondrion] + 2 H+ [mitochondrion] + NADH [mitochondrion]
   Genes: YALI0C03025g

362. aldehyde dehydrogenase (acetylaldehyde, NAD) (No2)
   7.7375e-06 prot_Q6C9V7 [cytoplasm] + pmet_y000174 [mitochondrion] → acetate [mitochondrion] + 2 H+ [mitochondrion] + NADH [mitochondrion]
   Genes: YALI0D07942g

363. aldehyde dehydrogenase (acetylaldehyde, NAD) (No3)
   1.41e-05 prot_Q6C7J6 [cytoplasm] + pmet_y000174 [mitochondrion] → acetate [mitochondrion] + 2 H+ [mitochondrion] + NADH [mitochondrion]
   Genes: YALI0E00264g

364. aldehyde dehydrogenase (acetylaldehyde, NAD) (No4)
   7.7375e-06 prot_Q6C2W9 [cytoplasm] + pmet_y000174 [mitochondrion] → acetate [mitochondrion] + 2 H+ [mitochondrion] + NADH [mitochondrion]
   Genes: YALI0F04444g

365. aldehyde dehydrogenase (indole-3-acetaldehyde, NAD) (arm)
   H2O + indol-3-ylacetaldehyde + NAD → pmet_y000176  (mitochondrion)
   Genes: YALI0C03025g or YALI0D07942g or YALI0E00264g or YALI0F04444g

366. aldehyde dehydrogenase (indole-3-acetaldehyde, NAD) (No1)
   4.1152e-06 prot_Q6CD79 [cytoplasm] + pmet_y000176 [mitochondrion] → 2 H+ [mitochondrion] + indole-3-acetate [mitochondrion] + NADH [mitochondrion]
   Genes: YALI0C03025g

367. aldehyde dehydrogenase (indole-3-acetaldehyde, NAD) (No2)
   5.2411e-06 prot_Q6C9V7 [cytoplasm] + pmet_y000176 [mitochondrion] → 2 H+ [mitochondrion] + indole-3-acetate [mitochondrion] + NADH [mitochondrion]
   Genes: YALI0D07942g

368. aldehyde dehydrogenase (indole-3-acetaldehyde, NAD) (No3)
   4.1152e-06 prot_Q6C7J6 [cytoplasm] + pmet_y000176 [mitochondrion] → 2 H+ [mitochondrion] + indole-3-acetate [mitochondrion] + NADH [mitochondrion]
   Genes: YALI0E00264g

369. aldehyde dehydrogenase (indole-3-acetaldehyde, NAD) (No4)
   5.2411e-06 prot_Q6C2W9 [cytoplasm] + pmet_y000176 [mitochondrion] → 2 H+ [mitochondrion] + indole-3-acetate [mitochondrion] + NADH [mitochondrion]
   Genes: YALI0F04444g

370. aldehyde dehydrogenase (isoamyl alcohol, NAD) (No1)
   3-methylbutanal [mitochondrion] + H+ [mitochondrion] + NADH [mitochondrion] + 3.1281e-05 prot_F2Z678 [cytoplasm] → isoamylol [mitochondrion] + NAD [mitochondrion]

371. aldehyde dehydrogenase (isobutyl alcohol, NAD) (No1)
   H+ [mitochondrion] + isobutyraldehyde [mitochondrion] + NADH [mitochondrion] + 3.1281e-05 prot_F2Z678 [cytoplasm] → isobutanol [mitochondrion] + NAD [mitochondrion]

372. aldehyde dehydrogenase (tryptophol, NAD) (No1)
   H+ [mitochondrion] + indol-3-ylacetaldehyde [mitochondrion] + NADH [mitochondrion] + 3.1281e-05 prot_F2Z678 [cytoplasm] → NAD [mitochondrion] + tryptophol [mitochondrion]

373. Aminobutyraldehyde dehydrogenase (arm)
   4-aminobutanal + H2O + NAD → pmet_y000201  (mitochondrion)
   Genes: YALI0C03025g or YALI0D07942g or YALI0E00264g or YALI0F04444g

374. Aminobutyraldehyde dehydrogenase (No1)
   4.1152e-06 prot_Q6CD79 [cytoplasm] + pmet_y000201 [mitochondrion] → gamma-aminobutyrate [mitochondrion] + 2 H+ [mitochondrion] + NADH [mitochondrion]
   Genes: YALI0C03025g

375. Aminobutyraldehyde dehydrogenase (No2)
   5.2411e-06 prot_Q6C9V7 [cytoplasm] + pmet_y000201 [mitochondrion] → gamma-aminobutyrate [mitochondrion] + 2 H+ [mitochondrion] + NADH [mitochondrion]
   Genes: YALI0D07942g

376. Aminobutyraldehyde dehydrogenase (No3)
   4.1152e-06 prot_Q6C7J6 [cytoplasm] + pmet_y000201 [mitochondrion] → gamma-aminobutyrate [mitochondrion] + 2 H+ [mitochondrion] + NADH [mitochondrion]
   Genes: YALI0E00264g

377. Aminobutyraldehyde dehydrogenase (No4)
   5.2411e-06 prot_Q6C2W9 [cytoplasm] + pmet_y000201 [mitochondrion] → gamma-aminobutyrate [mitochondrion] + 2 H+ [mitochondrion] + NADH [mitochondrion]
   Genes: YALI0F04444g

378. C-s24 sterol reductase (No1)
   ergosta-5,7,22,24(28)-tetraen-3beta-ol [endoplasmic reticulum] + H+ [endoplasmic reticulum] + NADPH [endoplasmic reticulum] + 0.00040219 prot_Q6C8J1 [cytoplasm] → ergosterol [endoplasmic reticulum] + NADP(+) [endoplasmic reticulum]
   Genes: YALI0D19206g

379. catalase (arm)
   2 hydrogen peroxide → pmet_y000255  (cytoplasm)
   Genes: YALI0E34265g or YALI0E34749g or YALI0F30987g

380. catalase (No1)
   pmet_y000255 + 3.268e-10 prot_Q6C3J7 → 2 H2O + oxygen  (cytoplasm)
   Genes: YALI0E34265g

381. catalase (No2)
   pmet_y000255 + 3.268e-10 prot_Q6C3H7 → 2 H2O + oxygen  (cytoplasm)
   Genes: YALI0E34749g

382. catalase (No3)
   pmet_y000255 + 3.268e-10 prot_Q6BZT7 → 2 H2O + oxygen  (cytoplasm)
   Genes: YALI0F30987g

383. catalase (arm)
   2 hydrogen peroxide → pmet_y000256  (peroxisome)
   Genes: YALI0E34265g or YALI0E34749g or YALI0F30987g

384. catalase (No1)
   3.268e-10 prot_Q6C3J7 [cytoplasm] + pmet_y000256 [peroxisome] → 2 H2O [peroxisome] + oxygen [peroxisome]
   Genes: YALI0E34265g

385. catalase (No2)
   3.268e-10 prot_Q6C3H7 [cytoplasm] + pmet_y000256 [peroxisome] → 2 H2O [peroxisome] + oxygen [peroxisome]
   Genes: YALI0E34749g

386. catalase (No3)
   3.268e-10 prot_Q6BZT7 [cytoplasm] + pmet_y000256 [peroxisome] → 2 H2O [peroxisome] + oxygen [peroxisome]
   Genes: YALI0F30987g

387. cysteine synthase (No1)
   hydrogen sulfide + O-acetyl-L-serine + 1.1973e-06 prot_Q6C7U9 → acetate + H+ + L-cysteine  (cytoplasm)
   Genes: YALI0D25168g

388. formaldehyde dehydrogenase (No1)
   formaldehyde + glutathione + NAD + 0.00021701 prot_Q6C297 → H+ + NADH + S-formylglutathione  (cytoplasm)
   Genes: YALI0F09603g

389. hexokinase (D-fructose:ATP) (No1)
   ATP + D-fructose + 4.4587e-06 prot_F2Z672 → ADP + D-fructose 6-phosphate + H+  (cytoplasm)
   Genes: YALI0B22308g

390. hexokinase (D-glucose:ATP) (arm)
   ATP + D-glucose → pmet_y000534  (cytoplasm)
   Genes: YALI0B22308g or YALI0E15488g

391. hexokinase (D-glucose:ATP) (No1)
   0.00016633 prot_F2Z672 + pmet_y000534 → ADP + D-glucose 6-phosphate + H+  (cytoplasm)
   Genes: YALI0B22308g

392. hexokinase (D-glucose:ATP) (No2)
   pmet_y000534 + 2.31481e-06 prot_Q6C5S9 → ADP + D-glucose 6-phosphate + H+  (cytoplasm)
   Genes: YALI0E15488g

393. hexokinase (D-mannose:ATP) (No1)
   ATP + D-mannose + 4.4587e-06 prot_F2Z672 → ADP + D-mannose 6-phosphate + H+  (cytoplasm)
   Genes: YALI0B22308g

394. isocitrate dehydrogenase (NADP+), peroxisomal (No1)
   isocitrate [peroxisome] + NADP(+) [peroxisome] + 4.7646e-06 prot_Q6C2Y4 [cytoplasm] → 2-oxoglutarate [peroxisome] + CO2 [peroxisome] + NADPH [peroxisome]
   Genes: YALI0F04095g

395. aspartate transaminase (arm)
   2-oxoglutarate + L-aspartate → pmet_y000218  (peroxisome)
   Genes: YALI0B02178g or YALI0F29337g

396. aspartate transaminase (No1)
   8.6266e-07 prot_Q6CFZ7 [cytoplasm] + pmet_y000218 [peroxisome] → L-glutamate [peroxisome] + oxaloacetate [peroxisome]
   Genes: YALI0B02178g

397. tyrosine transaminase (arm)
   3-(4-hydroxyphenyl)pyruvate + L-glutamate → pmet_y001065  (peroxisome)
   Genes: YALI0B02178g or YALI0F29337g

398. tyrosine transaminase (No1)
   4.1459e-07 prot_Q6CFZ7 [cytoplasm] + pmet_y001065 [peroxisome] → 2-oxoglutarate [peroxisome] + L-tyrosine [peroxisome]
   Genes: YALI0B02178g

399. L-erythro-4-hydroxyglutamate:2-oxoglutarate aminotransferase (arm)
   2-oxoglutarate + erythro-4-hydroxy-L-glutamic acid → pmet_y000683  (peroxisome)
   Genes: YALI0B02178g or YALI0F29337g

400. L-erythro-4-hydroxyglutamate:2-oxoglutarate aminotransferase (No1)
   8.6266e-07 prot_Q6CFZ7 [cytoplasm] + pmet_y000683 [peroxisome] → 4-hydroxy-2-oxoglutarate [peroxisome] + L-glutamate [peroxisome]
   Genes: YALI0B02178g

401. aspartate transaminase (reversible) (arm)
   L-glutamate + oxaloacetate → pmet_y000218_REV  (peroxisome)
   Genes: YALI0B02178g or YALI0F29337g

402. aspartate transaminase (reversible) (No1)
   4.8393e-07 prot_Q6CFZ7 [cytoplasm] + pmet_y000218_REV [peroxisome] → 2-oxoglutarate [peroxisome] + L-aspartate [peroxisome]
   Genes: YALI0B02178g

403. aspartate transaminase (reversible) (No2)
   4.8393e-07 prot_Q6BZZ9 [cytoplasm] + pmet_y000218_REV [peroxisome] → 2-oxoglutarate [peroxisome] + L-aspartate [peroxisome]
   Genes: YALI0F29337g

404. L-erythro-4-hydroxyglutamate:2-oxoglutarate aminotransferase (No2)
   8.6266e-07 prot_Q6BZZ9 [cytoplasm] + pmet_y000683 [peroxisome] → 4-hydroxy-2-oxoglutarate [peroxisome] + L-glutamate [peroxisome]
   Genes: YALI0F29337g

405. tyrosine transaminase (No2)
   4.1459e-07 prot_Q6BZZ9 [cytoplasm] + pmet_y001065 [peroxisome] → 2-oxoglutarate [peroxisome] + L-tyrosine [peroxisome]
   Genes: YALI0F29337g

406. malate dehydrogenase, peroxisomal (reversible) (arm)
   H+ + NADH + oxaloacetate → pmet_y000715_REV  (peroxisome)
   Genes: YALI0D16753g or YALI0E14190g

407. malate dehydrogenase, peroxisomal (reversible) (No1)
   3.2413e-08 prot_Q6C8V3 [cytoplasm] + pmet_y000715_REV [peroxisome] → (S)-malate [peroxisome] + NAD [peroxisome]
   Genes: YALI0D16753g

408. malate dehydrogenase, peroxisomal (arm)
   (S)-malate + NAD → pmet_y000715  (peroxisome)
   Genes: YALI0D16753g or YALI0E14190g

409. malate dehydrogenase, peroxisomal (No1)
   1.5432e-05 prot_Q6C8V3 [cytoplasm] + pmet_y000715 [peroxisome] → H+ [peroxisome] + NADH [peroxisome] + oxaloacetate [peroxisome]
   Genes: YALI0D16753g

410. malate dehydrogenase, peroxisomal (No2)
   1.5432e-05 prot_Q6C5X9 [cytoplasm] + pmet_y000715 [peroxisome] → H+ [peroxisome] + NADH [peroxisome] + oxaloacetate [peroxisome]
   Genes: YALI0E14190g

411. malate dehydrogenase, peroxisomal (reversible) (No2)
   3.2413e-08 prot_Q6C5X9 [cytoplasm] + pmet_y000715_REV [peroxisome] → (S)-malate [peroxisome] + NAD [peroxisome]
   Genes: YALI0E14190g

412. aspartate transaminase (No2)
   8.6266e-07 prot_Q6BZZ9 [cytoplasm] + pmet_y000218 [peroxisome] → L-glutamate [peroxisome] + oxaloacetate [peroxisome]
   Genes: YALI0F29337g

413. L-allo-threonine aldolase (No1)
   L-allothreonine + 6.4599e-06 prot_Q6CG81 → acetaldehyde + L-glycine  (cytoplasm)
   Genes: YALI0A21417g

414. L-hydroxyproline reductase (NADP) (No1)
   1-pyrroline-3-hydroxy-5-carboxylic acid + 2 H+ + NADPH + 4.0026e-07 prot_Q6CEN0 → L-proline + NADP(+)  (cytoplasm)
   Genes: YALI0B14399g

415. L-threonine deaminase (No1)
   L-threonine + 2.6455e-05 prot_Q6C6D8 → 2-oxobutanoate + ammonium  (cytoplasm)
   Genes: YALI0E10307g

416. L-threonine deaminase (No1)
   L-threonine [mitochondrion] + 9.6787e-07 prot_Q6CAI4 [cytoplasm] → 2-oxobutanoate [mitochondrion] + ammonium [mitochondrion]
   Genes: YALI0D02497g

417. 2-aceto-2-hydroxybutanoate synthase (arm)
   2-oxobutanoate + H+ + pyruvate → pmet_y000016  (mitochondrion)
   Genes: YALI0C00253g or (YALI0C09636g and YALI0C00253g)

418. 2-aceto-2-hydroxybutanoate synthase (No1)
   pmet_y000016 [mitochondrion] + 1.7253e-05 prot_Q6CDI5 [cytoplasm] → (S)-2-acetyl-2-hydroxybutanoate [mitochondrion] + CO2 [mitochondrion]
   Genes: YALI0C00253g

419. ketol-acid reductoisomerase (2-aceto-2-hydroxybutanoate) (No1)
   (S)-2-acetyl-2-hydroxybutanoate [mitochondrion] + H+ [mitochondrion] + NADPH [mitochondrion] + 0.00028345 prot_Q6CAF8 [cytoplasm] → (2R,3R)-2,3-dihydroxy-3-methylpentanoate [mitochondrion] + NADP(+) [mitochondrion]
   Genes: YALI0D03135g

420. dihydroxy-acid dehydratase (2,3-dihydroxy-3-methylpentanoate) (No1)
   (2R,3R)-2,3-dihydroxy-3-methylpentanoate [mitochondrion] + 1.1111e-05 prot_Q6CAY2 [cytoplasm] → (S)-3-methyl-2-oxopentanoate [mitochondrion] + H2O [mitochondrion]
   Genes: YALI0C23408g

421. 2-aceto-2-hydroxybutanoate synthase (No2)
   pmet_y000016 [mitochondrion] + 1.7253e-05 prot_Q6CDI5 [cytoplasm] + 1.7253e-05 prot_Q6CCG2 [cytoplasm] → (S)-2-acetyl-2-hydroxybutanoate [mitochondrion] + CO2 [mitochondrion]
   Genes: YALI0C09636g and YALI0C00253g

422. lanosterol synthase (No1)
   (S)-2,3-epoxysqualene + 6.8144e-05 prot_Q6C2X2 → lanosterol  (cytoplasm)
   Genes: YALI0F04378g

423. cytochrome P450 lanosterol 14-alpha-demethylase (NADP) (No1)
   2 H+ + lanosterol + 3 NADPH + 3 oxygen + 8.1699e-05 prot_F2Z6C9 + 8.1699e-05 prot_Q6CFP4 → 4,4-dimethyl-5alpha-cholesta-8,14,24-trien-3beta-ol + formate + 4 H2O + 3 NADP(+)  (cytoplasm)
   Genes: YALI0B05126g and YALI0D04422g

424. C-14 sterol reductase (No1)
   4,4-dimethyl-5alpha-cholesta-8,14,24-trien-3beta-ol + H+ + NADPH + 0.00429 prot_Q6CDK2 → 14-demethyllanosterol + NADP(+)  (cytoplasm)
   Genes: YALI0B23298g

425. C-4 sterol methyl oxidase (4,4-dimethylzymosterol) (No1)
   14-demethyllanosterol + 3 H+ + 3 NADPH + 3 oxygen + 0.00066667 prot_Q6C231 → 4beta-methylzymosterol-4alpha-carboxylic acid + 4 H2O + 3 NADP(+)  (cytoplasm)
   Genes: YALI0F11297g

426. C-3 sterol dehydrogenase (4-methylzymosterol) (No1)
   4beta-methylzymosterol-4alpha-carboxylic acid + NAD + 3.858e-06 prot_Q6CB38 → 3-dehydro-4-methylzymosterol + CO2 + H+ + NADH  (cytoplasm)
   Genes: YALI0C22165g

427. C-3 sterol keto reductase (4-methylzymosterol) (No1)
   3-dehydro-4-methylzymosterol + H+ + NADPH + 0.00038052 prot_Q6CE88 → 4alpha-methylzymosterol + NADP(+)  (cytoplasm)
   Genes: YALI0B17644g

428. C-4 methyl sterol oxidase (No1)
   4alpha-methylzymosterol + H+ + NADPH + oxygen + 0.00022222 prot_Q6C231 → H2O + NADP(+) + zymosterol intermediate 1a  (cytoplasm)
   Genes: YALI0F11297g

429. C-4 methyl sterol oxidase (No1)
   H+ + NADPH + oxygen + zymosterol intermediate 1a + 0.00022222 prot_Q6C231 → 2 H2O + NADP(+) + zymosterol intermediate 1b  (cytoplasm)
   Genes: YALI0F11297g

430. C-4 methyl sterol oxidase (No1)
   H+ + NADPH + oxygen + zymosterol intermediate 1b + 0.00022222 prot_Q6C231 → H2O + NADP(+) + zymosterol intermediate 1c  (cytoplasm)
   Genes: YALI0F11297g

431. nucleoside diphosphate kinase (No1)
   ATP + dADP + 1.0522e-06 prot_Q6C2B5 → ADP + dATP  (cytoplasm)
   Genes: YALI0F09229g

432. nucleoside diphosphate kinase (No1)
   ATP + dCDP + 1.0522e-06 prot_Q6C2B5 → ADP + dCTP  (cytoplasm)
   Genes: YALI0F09229g

433. nucleoside diphosphate kinase (No1)
   ATP + dGDP + 1.0522e-06 prot_Q6C2B5 → ADP + dGTP  (cytoplasm)
   Genes: YALI0F09229g

434. nucleoside diphosphate kinase (No1)
   ATP + dTDP + 2.0886e-05 prot_Q6C2B5 → ADP + dTTP  (cytoplasm)
   Genes: YALI0F09229g

435. nucleoside diphosphate kinase (No1)
   ATP + GDP + 1.0522e-06 prot_Q6C2B5 → ADP + GTP  (cytoplasm)
   Genes: YALI0F09229g

436. nucleoside diphosphate kinase (No1)
   ATP + IDP + 1.0522e-06 prot_Q6C2B5 → ADP + ITP  (cytoplasm)
   Genes: YALI0F09229g

437. nucleoside-diphosphate kinase (ATP:UDP) (No1)
   ATP + UDP + 1.0522e-06 prot_Q6C2B5 → ADP + UTP  (cytoplasm)
   Genes: YALI0F09229g

438. proline oxidase (NAD) (No1)
   FAD [mitochondrion] + L-proline [mitochondrion] + 0.00092593 prot_Q6CF75 [cytoplasm] → 1-pyrroline-5-carboxylate [mitochondrion] + FADH2 [mitochondrion]
   Genes: YALI0B09625g

439. pyrroline-5-carboxylate reductase (No1)
   1-pyrroline-5-carboxylate + 2 H+ + NADPH + 4.0026e-07 prot_Q6CEN0 → L-proline + NADP(+)  (cytoplasm)
   Genes: YALI0B14399g

440. pyruvate dehydrogenase (No1)
   CoA [mitochondrion] + NAD [mitochondrion] + pyruvate [mitochondrion] + 3.9739e-06 prot_Q6C8C6 [cytoplasm] + 3.9739e-06 prot_Q6C0Y7 [cytoplasm] + 3.9739e-06 prot_Q6C4G4 [cytoplasm] + 3.9739e-06 prot_Q6C812 [cytoplasm] + 3.9739e-06 prot_Q6CF67 [cytoplasm] → acetyl-CoA [mitochondrion] + CO2 [mitochondrion] + NADH [mitochondrion]
   Genes: YALI0E27005g and YALI0F20702g and YALI0D20768g and YALI0B09845g and YALI0D23683g

441. squalene epoxidase (NAD) (No1)
   H+ [endoplasmic reticulum] + NADH [endoplasmic reticulum] + oxygen [endoplasmic reticulum] + squalene [endoplasmic reticulum] + 0.003655 prot_Q6C5R8 [cytoplasm] → (S)-2,3-epoxysqualene [endoplasmic reticulum] + H2O [endoplasmic reticulum] + NAD [endoplasmic reticulum]
   Genes: YALI0E15730g

442. squalene epoxidase (NADP) (No1)
   H+ [endoplasmic reticulum] + NADPH [endoplasmic reticulum] + oxygen [endoplasmic reticulum] + squalene [endoplasmic reticulum] + 0.003655 prot_Q6C5R8 [cytoplasm] → (S)-2,3-epoxysqualene [endoplasmic reticulum] + H2O [endoplasmic reticulum] + NADP(+) [endoplasmic reticulum]
   Genes: YALI0E15730g

443. sulfate adenylyltransferase (No1)
   ATP + H+ + sulphate + 1.1384e-05 prot_Q6CFD2 → 5'-adenylyl sulfate + diphosphate  (cytoplasm)
   Genes: YALI0B08184g

444. tetrahydrofolate aminomethyltransferase (No1)
   5,10-methenyl-THF [mitochondrion] + H2O [mitochondrion] + 3.0899e-07 prot_Q6C340 [cytoplasm] + 3.0899e-07 prot_Q6C7J7 [cytoplasm] + 3.0899e-07 prot_Q6C8C6 [cytoplasm] + 3.0899e-07 prot_Q6CHE0 [cytoplasm] → 5-formyltetrahydrofolic acid [mitochondrion] + H+ [mitochondrion]
   Genes: YALI0E00242g and YALI0F02849g and YALI0D20768g and YALI0A09856g

445. threonine aldolase (No1)
   L-threonine + 6.4599e-06 prot_Q6CG81 → acetaldehyde + L-glycine  (cytoplasm)
   Genes: YALI0A21417g

446. 3-oxoacyl-ACP reductase (3-hydroxybutanoyl-ACP) (arm)
   H+ + NADPH + acetoacetyl-ACP → pmet_y002145  (mitochondrion)
   Genes: YALI0C19965g or YALI0D05929g or YALI0F29975g

447. 3-oxoacyl-ACP reductase (3-hydroxybutanoyl-ACP) (No1)
   pmet_y002145 [mitochondrion] + 2.3641e-06 prot_Q6CBC8 [cytoplasm] → NADP(+) [mitochondrion] + 3-hydroxybutanoyl-ACP [mitochondrion]
   Genes: YALI0C19965g

448. 3-oxoacyl-ACP reductase (3-hydroxybutanoyl-ACP) (No2)
   pmet_y002145 [mitochondrion] + 2.3641e-06 prot_Q6CA49 [cytoplasm] → NADP(+) [mitochondrion] + 3-hydroxybutanoyl-ACP [mitochondrion]
   Genes: YALI0D05929g

449. 3-oxoacyl-ACP reductase (3-hydroxybutanoyl-ACP) (No3)
   pmet_y002145 [mitochondrion] + 2.3641e-06 prot_Q6BZY3 [cytoplasm] → NADP(+) [mitochondrion] + 3-hydroxybutanoyl-ACP [mitochondrion]
   Genes: YALI0F29975g

450. 3-oxoacyl-ACP reductase (3-hydroxyhexanoyl-ACP) (arm)
   H+ + NADPH + 3-oxo-hexanoyl-ACP → pmet_y002146  (mitochondrion)
   Genes: YALI0C19965g or YALI0D05929g or YALI0F29975g

451. 3-oxoacyl-ACP reductase (3-hydroxyhexanoyl-ACP) (No1)
   2.3641e-06 prot_Q6CBC8 [cytoplasm] + pmet_y002146 [mitochondrion] → NADP(+) [mitochondrion] + 3-hydroxyhexanoyl-ACP [mitochondrion]
   Genes: YALI0C19965g

452. 3-oxoacyl-ACP reductase (3-hydroxyhexanoyl-ACP) (No2)
   2.3641e-06 prot_Q6CA49 [cytoplasm] + pmet_y002146 [mitochondrion] → NADP(+) [mitochondrion] + 3-hydroxyhexanoyl-ACP [mitochondrion]
   Genes: YALI0D05929g

453. 3-oxoacyl-ACP reductase (3-hydroxyhexanoyl-ACP) (No3)
   2.3641e-06 prot_Q6BZY3 [cytoplasm] + pmet_y002146 [mitochondrion] → NADP(+) [mitochondrion] + 3-hydroxyhexanoyl-ACP [mitochondrion]
   Genes: YALI0F29975g

454. 3-oxoacyl-ACP reductase (3-hydroxyoctanoyl-ACP) (arm)
   H+ + NADPH + 3-oxo-octanoyl-ACP → pmet_y002147  (mitochondrion)
   Genes: YALI0C19965g or YALI0D05929g or YALI0F29975g

455. 3-oxoacyl-ACP reductase (3-hydroxyoctanoyl-ACP) (No1)
   2.3641e-06 prot_Q6CBC8 [cytoplasm] + pmet_y002147 [mitochondrion] → NADP(+) [mitochondrion] + 3-hydroxyoctanoyl-ACP [mitochondrion]
   Genes: YALI0C19965g

456. 3-oxoacyl-ACP reductase (3-hydroxyoctanoyl-ACP) (No2)
   2.3641e-06 prot_Q6CA49 [cytoplasm] + pmet_y002147 [mitochondrion] → NADP(+) [mitochondrion] + 3-hydroxyoctanoyl-ACP [mitochondrion]
   Genes: YALI0D05929g

457. 3-oxoacyl-ACP reductase (3-hydroxyoctanoyl-ACP) (No3)
   2.3641e-06 prot_Q6BZY3 [cytoplasm] + pmet_y002147 [mitochondrion] → NADP(+) [mitochondrion] + 3-hydroxyoctanoyl-ACP [mitochondrion]
   Genes: YALI0F29975g

458. acetyl-CoA C-acyltransferase (acetyl-CoA) (No1)
   CoA [peroxisome] + acetoacetyl-CoA [peroxisome] + 1.8769e-05 prot_Q05493 [cytoplasm] → 2 acetyl-CoA [peroxisome]
   Genes: YALI0E18568g

459. acetyl-CoA C-acyltransferase (butanoyl-CoA) (No1)
   CoA [peroxisome] + 3-oxohexanoyl-CoA [peroxisome] + 1.8769e-05 prot_Q05493 [cytoplasm] → acetyl-CoA [peroxisome] + butanoyl-CoA [peroxisome]
   Genes: YALI0E18568g

460. acetyl-CoA C-acyltransferase (hexanoyl-CoA) (No1)
   CoA [peroxisome] + 3-oxooctanoyl-CoA [peroxisome] + 1.8769e-05 prot_Q05493 [cytoplasm] → acetyl-CoA [peroxisome] + hexanoyl-CoA [peroxisome]
   Genes: YALI0E18568g

461. acetyl-CoA C-acyltransferase (stearoyl-CoA) (No1)
   CoA [peroxisome] + 3-oxoicosanoyl-CoA [peroxisome] + 1.8769e-05 prot_Q05493 [cytoplasm] → acetyl-CoA [peroxisome] + stearoyl-CoA [peroxisome]
   Genes: YALI0E18568g

462. acetyl-CoA C-acyltransferase (icosanoyl-CoA) (No1)
   CoA [peroxisome] + 3-oxodocosanoyl-CoA [peroxisome] + 1.8769e-05 prot_Q05493 [cytoplasm] → acetyl-CoA [peroxisome] + icosanoyl-CoA [peroxisome]
   Genes: YALI0E18568g

463. acetyl-CoA C-acyltransferase (docosanoyl-CoA) (No1)
   CoA [peroxisome] + 3-oxotetracosanoyl-CoA [peroxisome] + 1.8769e-05 prot_Q05493 [cytoplasm] → acetyl-CoA [peroxisome] + docosanoyl-CoA [peroxisome]
   Genes: YALI0E18568g

464. acetyl-CoA C-acyltransferase (cis-tetradec-7-enoyl-CoA) (No1)
   CoA [peroxisome] + 3-oxo-cis-hexadec-9-enoyl-CoA [peroxisome] + 1.8769e-05 prot_Q05493 [cytoplasm] → acetyl-CoA [peroxisome] + cis-tetradec-7-enoyl-CoA [peroxisome]
   Genes: YALI0E18568g

465. acetyl-CoA C-acyltransferase (cis-dodec-5-enoyl-CoA) (No1)
   CoA [peroxisome] + 3-oxo-cis-tetradec-7-enoyl-CoA [peroxisome] + 1.8769e-05 prot_Q05493 [cytoplasm] → acetyl-CoA [peroxisome] + cis-dodec-5-enoyl-CoA [peroxisome]
   Genes: YALI0E18568g

466. acetyl-CoA C-acyltransferase (cis-dec-3-enoyl-CoA) (No1)
   CoA [peroxisome] + 3-oxo-cis-dodec-5-enoyl-CoA [peroxisome] + 1.8769e-05 prot_Q05493 [cytoplasm] → acetyl-CoA [peroxisome] + cis-dec-3-enoyl-CoA [peroxisome]
   Genes: YALI0E18568g

467. acetyl-CoA C-acyltransferase (cis-hexadec-7-enoyl-CoA) (No1)
   CoA [peroxisome] + 3-oxo-cis-octadec-9-enoyl-CoA [peroxisome] + 1.8769e-05 prot_Q05493 [cytoplasm] → acetyl-CoA [peroxisome] + cis-hexadec-7-enoyl-CoA [peroxisome]
   Genes: YALI0E18568g

468. acetyl-CoA C-acyltransferase (cis-tetradec-5-enoyl-CoA) (No1)
   CoA [peroxisome] + 3-oxo-cis-hexadec-7-enoyl-CoA [peroxisome] + 1.8769e-05 prot_Q05493 [cytoplasm] → acetyl-CoA [peroxisome] + cis-tetradec-5-enoyl-CoA [peroxisome]
   Genes: YALI0E18568g

469. acetyl-CoA C-acyltransferase (cis-dodec-3-enoyl-CoA) (No1)
   CoA [peroxisome] + 3-oxo-cis-tetradec-5-enoyl-CoA [peroxisome] + 1.8769e-05 prot_Q05493 [cytoplasm] → acetyl-CoA [peroxisome] + cis-dodec-3-enoyl-CoA [peroxisome]
   Genes: YALI0E18568g

470. adenylate kinase (GTP) (reversible) (No1)
   ADP [mitochondrion] + GDP [mitochondrion] + 3.5476e-07 prot_Q6C0A1 [cytoplasm] → AMP [mitochondrion] + GTP [mitochondrion]
   Genes: YALI0F26521g

471. CAAX farnesyltransferase (No1)
   4-hydroxybenzoate + nonaprenyl diphosphate + 0.0023148 prot_Q6C928 + 0.0023148 prot_Q6CEF2 → diphosphate + 2 H+ + nonaprenyl 4-hydroxybenzoate  (cytoplasm)
   Genes: YALI0D14762g and YALI0B16126g

472. CAAX farnesyltransferase (reversible) (No1)
   diphosphate + 2 H+ + nonaprenyl 4-hydroxybenzoate + 0.0023148 prot_Q6C928 + 0.0023148 prot_Q6CEF2 → 4-hydroxybenzoate + nonaprenyl diphosphate  (cytoplasm)
   Genes: YALI0D14762g and YALI0B16126g

473. citrate to cis-aconitate(3-), cytoplasmic (arm)
   citrate → pmet_y000303  (cytoplasm)
   Genes: YALI0D09361g or YALI0E14949g

474. citrate to cis-aconitate(3-), cytoplasmic (No1)
   5.2411e-05 prot_Q6C9P6 + pmet_y000303 → cis-aconitate + H2O  (cytoplasm)
   Genes: YALI0D09361g

475. cis-aconitate(3-) to isocitrate (arm)
   cis-aconitate + H2O → pmet_y002305  (cytoplasm)
   Genes: YALI0D09361g or YALI0E14949g

476. cis-aconitate(3-) to isocitrate (No1)
   8.4175e-05 prot_Q6C9P6 + pmet_y002305 → isocitrate  (cytoplasm)
   Genes: YALI0D09361g

477. cis-aconitate(3-) to isocitrate (reversible) (arm)
   isocitrate → pmet_y002305_REV  (cytoplasm)
   Genes: YALI0D09361g or YALI0E14949g

478. cis-aconitate(3-) to isocitrate (reversible) (No1)
   0.00025253 prot_Q6C9P6 + pmet_y002305_REV → cis-aconitate + H2O  (cytoplasm)
   Genes: YALI0D09361g

479. citrate to cis-aconitate(3-), cytoplasmic (reversible) (arm)
   cis-aconitate + H2O → pmet_y000303_REV  (cytoplasm)
   Genes: YALI0D09361g or YALI0E14949g

480. citrate to cis-aconitate(3-), cytoplasmic (reversible) (No1)
   8.4175e-05 prot_Q6C9P6 + pmet_y000303_REV → citrate  (cytoplasm)
   Genes: YALI0D09361g

481. citrate to cis-aconitate(3-), cytoplasmic (reversible) (No2)
   8.4175e-05 prot_Q6C5V2 + pmet_y000303_REV → citrate  (cytoplasm)
   Genes: YALI0E14949g

482. cis-aconitate(3-) to isocitrate (reversible) (No2)
   0.00025253 prot_Q6C5V2 + pmet_y002305_REV → cis-aconitate + H2O  (cytoplasm)
   Genes: YALI0E14949g

483. cis-aconitate(3-) to isocitrate (No2)
   8.4175e-05 prot_Q6C5V2 + pmet_y002305 → isocitrate  (cytoplasm)
   Genes: YALI0E14949g

484. citrate to cis-aconitate(3-), cytoplasmic (No2)
   5.2411e-05 prot_Q6C5V2 + pmet_y000303 → cis-aconitate + H2O  (cytoplasm)
   Genes: YALI0E14949g

485. itaconate-CoA ligase (ADP-forming) (No1)
   ATP [mitochondrion] + CoA [mitochondrion] + itaconate [mitochondrion] + 4.7241e-06 prot_Q6C4S9 [cytoplasm] + 4.7241e-06 prot_Q6CA97 [cytoplasm] → ADP [mitochondrion] + itaconyl-CoA [mitochondrion] + phosphate [mitochondrion]
   Genes: YALI0D04741g and YALI0E24013g

486. itaconate-CoA ligase (ADP-forming) (reversible) (No1)
   ADP [mitochondrion] + itaconyl-CoA [mitochondrion] + phosphate [mitochondrion] + 1.2626e-05 prot_Q6C4S9 [cytoplasm] + 1.2626e-05 prot_Q6CA97 [cytoplasm] → ATP [mitochondrion] + CoA [mitochondrion] + itaconate [mitochondrion]
   Genes: YALI0D04741g and YALI0E24013g

487. malonyl-CoA-ACP transacylase (No1)
   ACP1 [mitochondrion] + malonyl-CoA [mitochondrion] + 7.215e-06 prot_Q6CBE4 [cytoplasm] → carboxyacetyl-ACP [mitochondrion] + CoA [mitochondrion]
   Genes: YALI0C19624g

488. malonyl-CoA-ACP transacylase (reversible) (No1)
   carboxyacetyl-ACP [mitochondrion] + CoA [mitochondrion] + 7.215e-06 prot_Q6CBE4 [cytoplasm] → ACP1 [mitochondrion] + malonyl-CoA [mitochondrion]
   Genes: YALI0C19624g

489. nucleoside diphosphate kinase (No1)
   ATP + dIDP + 1.0522e-06 prot_Q6C2B5 → ADP + dITP  (cytoplasm)
   Genes: YALI0F09229g

490. nucleoside diphosphate kinase (reversible) (No1)
   ADP + dITP + 2.0886e-05 prot_Q6C2B5 → ATP + dIDP  (cytoplasm)
   Genes: YALI0F09229g

491. nucleoside diphosphate kinase (No1)
   ATP + dUDP + 1.0522e-06 prot_Q6C2B5 → ADP + dUTP  (cytoplasm)
   Genes: YALI0F09229g

492. nucleoside diphosphate kinase (reversible) (No1)
   ADP + dUTP + 2.0886e-05 prot_Q6C2B5 → ATP + dUDP  (cytoplasm)
   Genes: YALI0F09229g